Pathway: Sulfur metabolism - Nitrobacter winogradskyi
KEGG pathway nwi00920
Organism: Nitrobacter winogradskyi (Prokaryotes > Bacteria > Alphaproteobacteria > Nitrobacter)
Genes are placed on KEGG's reference pathway by orthology. The organism may not use every step.
Only part of this genome's gene assignments is listed here.
Class: Metabolism > Energy metabolism

Sulfur is an essential element for life and the metabolism of organic sulfur compounds plays an important role in the global sulfur cycle. Sulfur occurs in various oxidation states ranging from +6 in sulfate to -2 in sulfide (H2S). Sulfate reduction can occur in both an energy consuming assimilatory pathway and an energy producing dissimilatory pathway. The assimilatory pathway, which is found in a wide range of organisms, produces reduced sulfur compounds for the biosynthesis of S-containing amino acids and does not lead to direct excretion of sulfide. In the dissimilatory pathway, which is restricted to obligatory anaerobic bacterial and archaeal lineages, sulfate (or sulfur) is the terminal electron acceptor of the respiratory chain producing large quantities of inorganic sulfide. Both pathways start from the activation of sulfate by reaction with ATP to form adenylyl sulfate (APS). In the assimilatory pathway APS is converted to 3'-phosphoadenylyl sulfate (PAPS) and then reduced to sulfite, and sulfite is further reduced to sulfide by the assimilatory sulfite reductase. In the dissimilatory pathway APS is directly reduced to sulfite, and sulfite is further reduced to sulfide by the dissimilatory sulfite reductase. The capacity for oxidation of sulfur is quite widespread among bacteria and archaea, comprising phototrophs and chemolithoautotrophs. The SOX (sulfur-oxidation) system is a well-known sulfur oxidation pathway and is found in both photosynthetic and non-photosynthetic sulfur-oxidizing bacteria. Green sulfur bacteria and purple sulfur bacteria carry out anoxygenic photosynthesis with reduced sulfur compounds such as sulfide and elemental sulfur, as well as thiosulfate (in some species with the SOX system), as the electron donor for photoautotrophic growth. In some chemolithoautotrophic sulfur oxidizers (such as Thiobacillus denitrificans), it has been suggested that dissimilatory sulfur reduction enzymes operate in the reverse direction, forming a sulfur oxidation pathway from sulfite to APS and then to sulfate.

Assimilatory sulfate reduction, sulfate => H2S (module M00176, complete in this genome):
1) Sulfate <=> Adenylyl sulfate. ATP + Sulfate <=> Diphosphate + Adenylyl sulfate (R00529, EC 2.7.7.4). Catalysed by bifunctional enzyme CysN/CysC: Nwi_2764; sulfate adenylyltransferase subunit 2: Nwi_2763.
2) Adenylyl sulfate => 3'-Phosphoadenylyl sulfate. ATP + Adenylyl sulfate <=> ADP + 3'-Phosphoadenylyl sulfate (R00509, EC 2.7.1.25). Catalysed by bifunctional enzyme CysN/CysC: Nwi_2764.
3) 3'-Phosphoadenylyl sulfate => Sulfite. Thioredoxin + 3'-Phosphoadenylyl sulfate <=> Thioredoxin disulfide + Sulfite + Adenosine 3',5'-bisphosphate (R02021, EC 1.8.4.8). Catalysed by phosphoadenosine phosphosulfate reductase: Nwi_2761.
4) Sulfite <=> Hydrogen sulfide. Hydrogen sulfide + 3 NADP+ + 3 H2O <=> Sulfite + 3 NADPH + 3 H+ (R00858, EC 1.8.1.2). Catalysed by sulfite reductase (NADPH) flavoprotein alpha-component: Nwi_0590; sulfite reductase (NADPH) hemoprotein beta-component: Nwi_0591.

Cysteine biosynthesis, serine => cysteine (module M00021, complete in this genome):
1) L-Serine => O-Acetyl-L-serine. L-Serine + Acetyl-CoA <=> O-Acetyl-L-serine + CoA (R00586, EC 2.3.1.30). Catalysed by serine O-acetyltransferase: Nwi_2176, Nwi_2389.
2) O-Acetyl-L-serine + Hydrogen sulfide => L-Cysteine. O-Acetyl-L-serine + Hydrogen sulfide <=> L-Cysteine + Acetate (R00897, EC 2.5.1.47). Catalysed by cysteine synthase: Nwi_1525, Nwi_1794.

Dimethylsulfoniopropionate (DMSP) degradation, demethylation pathway, DMSP => methanethiol (module M00990, partly present):
1) S,S-Dimethyl-beta-propiothetin => 3-(Methylthio)propanoate. Reaction R10333.
2) 3-(Methylthio)propanoate => 3-(Methylthio)propanoyl-CoA. ATP + 3-(Methylthio)propanoate + CoA <=> AMP + Diphosphate + 3-(Methylthio)propanoyl-CoA (R10820, EC 6.2.1.44). Catalysed by 3-(methylthio)propionyl---CoA ligase: Nwi_0617.
3) 3-(Methylthio)propanoyl-CoA => 3-(Methylthio)acryloyl-CoA. 3-(Methylthio)propanoyl-CoA + Acceptor <=> 3-(Methylthio)acryloyl-CoA + Reduced acceptor (R11130, EC 1.3.99.41). Catalysed by 3-(methylsulfanyl)propanoyl-CoA dehydrogenase: Nwi_0637.
4) 3-(Methylthio)acryloyl-CoA => Methanethiol + Acetaldehyde. Reaction R10936.

Further reactions:
* Thiosulfate => Sulfate. Thiosulfate + 5 H2O + 8 Ferricytochrome c <=> 2 Sulfate + 8 Ferrocytochrome c + 10 H+ (R10151). Catalysed by sulfane dehydrogenase subunit SoxC: Nwi_2988; S-disulfanyl-L-cysteine oxidoreductase SoxD: Nwi_2987.
* 3'-Phosphoadenylyl sulfate => Adenylyl sulfate. 3'-Phosphoadenylyl sulfate + H2O <=> Adenylyl sulfate + Orthophosphate (R00508, EC 3.1.3.7). Catalysed by 3'(2'), 5'-bisphosphate nucleotidase: Nwi_0518.
* Sulfite => Sulfate. Sulfite + H2O + 2 Ferricytochrome c <=> Sulfate + 2 Ferrocytochrome c + 2 H+ (R00528, EC 1.8.2.1). Catalysed by sulfite dehydrogenase (cytochrome) subunit B: Nwi_3023; sulfite dehydrogenase (cytochrome) subunit A: Nwi_3022.
* O-Succinyl-L-homoserine + Hydrogen sulfide => Succinate + L-Homocysteine. O-Succinyl-L-homoserine + Hydrogen sulfide <=> L-Homocysteine + Succinate (R01288, EC 2.5.1.48, 2.5.1.-). Catalysed by cystathionine gamma-synthase: Nwi_0592; O-succinylhomoserine sulfhydrylase: Nwi_0139.
* Hydrogen sulfide => Polysulfide. n Hydrogen sulfide + n Quinone <=> Polysulfide + n Hydroquinone (R10152, EC 1.8.5.4). Catalysed by sulfide:quinone oxidoreductase: Nwi_0889.
* Thiosulfate => Sulfite. Thiosulfate + Cyanide ion <=> Sulfite + Thiocyanate (R01931, EC 2.8.1.1). Catalysed by thiosulfate/3-mercaptopyruvate sulfurtransferase: Nwi_2490.
* L-Homoserine => O-Succinyl-L-homoserine. Succinyl-CoA + L-Homoserine <=> CoA + O-Succinyl-L-homoserine (R01777, EC 2.3.1.46). Catalysed by homoserine O-acetyltransferase/O-succinyltransferase: Nwi_0585.
* Alkanesulfonate => Sulfite. Alkanesulfonate + Reduced FMN + Oxygen <=> Aldehyde + FMN + Sulfite + H2O (R07210, EC 1.14.14.5). Catalysed by alkanesulfonate monooxygenase: Nwi_0682.
* Methanesulfonic acid => Sulfite. Methanesulfonic acid + Reduced FMN + Oxygen <=> FMN + Sulfite + H2O + Formaldehyde (R10206, EC 1.14.14.34, 1.14.14.5). Catalysed by alkanesulfonate monooxygenase: Nwi_0682.

Other genes on the map:
* Nwi_2757: sulphate transport system permease protein 1 [K02045; EC 7.3.2.3]
* Nwi_2759: sulfate/thiosulfate transport system permease protein [K02046]
* Nwi_2758: sulfate/thiosulfate transport system permease protein [K02047]
* Nwi_0671: ABC-type nitrate/sulfonate/bicarbonate transport system ATPase component [K15555; EC 7.6.2.14]
* Nwi_0684: ABC transporter, ATPase subunit [K15555; EC 7.6.2.14]
* Nwi_2760: sulfate/thiosulfate transport system substrate-binding protein [K23163]

Modules complete in this genome:
* Cysteine biosynthesis, serine => cysteine (M00021)
* Assimilatory sulfate reduction, sulfate => H2S (M00176)
